# Other glycan degradation - Virgibacillus sp. 6R
KEGG pathway vig00511
Organism: Virgibacillus sp. 6R (Prokaryotes > Bacteria > Bacilli > Virgibacillus)
Genes are placed on KEGG's reference pathway by orthology. The organism may not use every step.
Class: Metabolism > Glycan biosynthesis and metabolism

## Genes
BKP57_13765: beta-galactosidase subunit alpha [K12111; EC 3.2.1.23]
BKP57_05100: hypothetical protein [K12373; EC 3.2.1.52]
BKP57_07920: hypothetical protein [K23989; EC 3.2.1.96]
